Organism: Methyloglobulus morosus KoM1. Proteins placed by automatic annotation (unreviewed entries).

Member: D-alanine--D-alanine ligase (EC 6.3.2.4). Genes: ddl (MGMO_77c00280, V5BFE4)
  2 D-alanine + ATP = D-alanyl-D-alanine + ADP + phosphate + H(+) [RHEA:11224]
Member: UDP-N-acetylmuramate dehydrogenase (EC 1.3.1.98). Genes: murB (MGMO_77c00270, V5BVW8)
  UDP-N-acetyl-alpha-D-muramate + NADP(+) = UDP-N-acetyl-3-O-(1-carboxyvinyl)-alpha-D-glucosamine + NADPH + H(+) [RHEA:12248]
Member: glutamate racemase (EC 5.1.1.3). Genes: murI (MGMO_134c00110, V5DPS5)
  L-glutamate = D-glutamate [RHEA:12813]
Member: UDP-N-acetylmuramoyl-L-alanine--D-glutamate ligase (EC 6.3.2.9). Genes: murD (MGMO_77c00230, V5BFD7)
  UDP-N-acetyl-alpha-D-muramoyl-L-alanine + D-glutamate + ATP = UDP-N-acetyl-alpha-D-muramoyl-L-alanyl-D-glutamate + ADP + phosphate + H(+) [RHEA:16429]
Member: UDP-N-acetylglucosamine 1-carboxyvinyltransferase (EC 2.5.1.7). Genes: murA (MGMO_55c00070, V5DYT4)
  phosphoenolpyruvate + UDP-N-acetyl-alpha-D-glucosamine = UDP-N-acetyl-3-O-(1-carboxyvinyl)-alpha-D-glucosamine + phosphate [RHEA:18681]
Member: UDP-N-acetylmuramate--L-alanine ligase (EC 6.3.2.8). Genes: murC (MGMO_77c00260, V5C5K7)
  UDP-N-acetyl-alpha-D-muramate + L-alanine + ATP = UDP-N-acetyl-alpha-D-muramoyl-L-alanine + ADP + phosphate + H(+) [RHEA:23372]
Member: UDP-N-acetylmuramoyl-L-alanyl-D-glutamate--2,6-diaminopimelate ligase (EC 6.3.2.13). Genes: murE (MGMO_77c00200, V5C0H5)
  UDP-N-acetyl-alpha-D-muramoyl-L-alanyl-D-glutamate + meso-2,6-diaminopimelate + ATP = UDP-N-acetyl-alpha-D-muramoyl-L-alanyl-gamma-D-glutamyl-meso-2,6-diaminopimelate + ADP + phosphate + H(+) [RHEA:23676]
Member: peptidoglycan glycosyltransferase (EC 2.4.99.28). Genes: mrdB (MGMO_86c00290, V5BVH0), mrcB (MGMO_41c00200, V5BYP1), mrcA (MGMO_105c00130, V5DVC5), ftsW (MGMO_77c00240, V5DXG4)
  [GlcNAc-(1->4)-Mur2Ac(oyl-L-Ala-gamma-D-Glu-L-Lys-D-Ala-D-Ala)](n)-di-trans,octa-cis-undecaprenyl diphosphate + beta-D-GlcNAc-(1->4)-Mur2Ac(oyl-L-Ala-gamma-D-Glu-L-Lys-D-Ala-D-Ala)-di-trans,octa-cis-undecaprenyl diphosphate = [GlcNAc-(1->4)-Mur2Ac(oyl-L-Ala-gamma-D-Glu-L-Lys-D-Ala-D-Ala)](n+1)-di-trans,octa-cis-undecaprenyl diphosphate + di-trans,octa-cis-undecaprenyl diphosphate + H(+) [RHEA:23708]
Member: UDP-N-acetylmuramoyl-tripeptide--D-alanyl-D-alanine ligase (EC 6.3.2.10). Genes: murF (MGMO_77c00210, V5C5K2)
  D-alanyl-D-alanine + UDP-N-acetyl-alpha-D-muramoyl-L-alanyl-gamma-D-glutamyl-meso-2,6-diaminopimelate + ATP = UDP-N-acetyl-alpha-D-muramoyl-L-alanyl-gamma-D-glutamyl-meso-2,6-diaminopimeloyl-D-alanyl-D-alanine + ADP + phosphate + H(+) [RHEA:28374]
Member: phospho-N-acetylmuramoyl-pentapeptide-transferase (EC 2.7.8.13). Genes: mraY (MGMO_77c00220, V5BVW1)
  UDP-N-acetyl-alpha-D-muramoyl-L-alanyl-gamma-D-glutamyl-meso-2,6-diaminopimeloyl-D-alanyl-D-alanine + di-trans,octa-cis-undecaprenyl phosphate = di-trans,octa-cis-undecaprenyl diphospho-N-acetyl-alpha-D-muramoyl-L-alanyl-D-glutamyl-meso-2,6-diaminopimeloyl-D-alanyl-D-alanine + UMP [RHEA:28386]
Member: undecaprenyldiphospho-muramoylpentapeptide beta-N-acetylglucosaminyltransferase (EC 2.4.1.227). Genes: murG (MGMO_77c00250, V5C0H9)
  di-trans,octa-cis-undecaprenyl diphospho-N-acetyl-alpha-D-muramoyl-L-alanyl-D-glutamyl-meso-2,6-diaminopimeloyl-D-alanyl-D-alanine + UDP-N-acetyl-alpha-D-glucosamine = di-trans,octa-cis-undecaprenyl diphospho-[N-acetyl-alpha-D-glucosaminyl-(1->4)]-N-acetyl-alpha-D-muramoyl-L-alanyl-D-glutamyl-meso-2,6-diaminopimeloyl-D-alanyl-D-alanine + UDP + H(+) [RHEA:31227]
Other members. Genes: mrdA (MGMO_86c00300, V5BF00), MGMO_126c00160 (V5BUR6), murJ (MGMO_77c00050, V5C0G0), MGMO_45c00790 (V5C304), MGMO_73c00170 (V5C5S1), MGMO_105c00280 (V5DVE3), MGMO_92c00430 (V5DWM7), dacC (MGMO_86c00260, V5DX08), ftsI (MGMO_77c00190, V5DXF9), MGMO_10c00180 (V5E2L5)

Pathway: peptidoglycan biosynthesis (cell wall biogenesis) in Methyloglobulus morosus KoM1.
